Organism: Puccinia striiformis. Proteins placed by automatic annotation (unreviewed entries).

Sub-pathway: 2-hydroxy-3-oxobutyl phosphate from D-ribulose 5-phosphate
Step 1 of 1: 3,4-dihydroxy-2-butanone-4-phosphate synthase (EC 4.1.99.12). Genes: PSTT_10551 (A0A2S4V3Y0)
  D-ribulose 5-phosphate = (2S)-2-hydroxy-3-oxobutyl phosphate + formate + H(+) [RHEA:18457]

Sub-pathway: riboflavin from 2-hydroxy-3-oxobutyl phosphate and 5-amino-6-(D-ribitylamino)uracil
Step 1 of 2: 6,7-dimethyl-8-ribityllumazine synthase (EC 2.5.1.78). Genes: PSHT_12919 (A0A2S4UTL7), PSTT_01821 (A0A2S4W2C5)
  (2S)-2-hydroxy-3-oxobutyl phosphate + 5-amino-6-(D-ribitylamino)uracil = 6,7-dimethyl-8-(1-D-ribityl)lumazine + phosphate + 2 H2O + H(+) [RHEA:26152]

Not placed at a step:
Other members. Genes: PSHT_11339 (A0A2S4V3G8)

Pathway: riboflavin biosynthesis (cofactor biosynthesis) in Puccinia striiformis.
